Acetyl-CoA biosynthesis in Stemphylium lycopersici

Class: Metabolic intermediate biosynthesis. Proteins placed by automatic annotation (unreviewed entries).

Sub-pathway: acetyl-CoA from acetate
Step 1 of 2: acetate kinase (EC 2.7.2.1). Genes: DDE83_005827 (A0A364N0R6)
  acetate + ATP = acetyl phosphate + ADP [RHEA:11352]
